IL9
Organism: Bos taurus

Receptors in cell-cell communication lists:
IL2RB: listed by ConnectomeDB2025; inferred from the human pair; PMID 11035066
IL2RG (Cytokine receptor common subunit gamma): listed by ConnectomeDB2025; inferred from the human pair; PMID 9535918
IL9R: listed by ConnectomeDB2025; inferred from the human pair; PMID 11588013, 9535918